A KEGG organism pathway
Organism: Mandrillus leucophaeus (drill) (Eukaryotes > Animals > Mammals > Primates)
The steps and any description are KEGG's general ones. This genome's genes are matched to them by orthology.

## Interactions and regulation (reference wiring, genes placed by orthology)
* Key: -> activation, -| inhibition, => induced expression, =| repressed expression, --- binding, -+- dissociation, ..> indirect effect, -/- lost interaction, ... state change.
* KL -| INSR; IRS1/IRS4
* INSR -> IRS1/IRS4
* IRS1/IRS4 -> PIK3CA group (PIK3CA, PIK3CD, PIK3CB, PIK3R3, PIK3R1, PIK3R2)
* PIK3CA group -> Phosphatidylinositol-3,4,5-trisphosphate
* Phosphatidylinositol-3,4,5-trisphosphate -> AKT3/AKT1/AKT2
* AKT3/AKT1/AKT2 -> ADCY2 group (ADCY2, ADCY3, ADCY4, ADCY5, ADCY6, ADCY7, ADCY8, ADCY9, 105541972 [ADCY1])
* AKT3/AKT1/AKT2 -> MTOR/RPTOR/AKT1S1 (phosphorylation)
* AKT3/AKT1/AKT2 -| the complex of TSC2 + TSC1
* AKT3/AKT1/AKT2 -| FOXO1/FOXO3 (phosphorylation)
* ADCY2 group -> 3',5'-Cyclic AMP
* 3',5'-Cyclic AMP -> PRKACG/PRKACB/PRKACA
* PRKACG/PRKACB/PRKACA -| FOXO1/FOXO3 (phosphorylation)
* PRKACG/PRKACB/PRKACA => EHMT1/EHMT2
* FOXO1/FOXO3 => SOD2; CAT; ATG5
* the complex of TSC2 + TSC1 -| RHEB
* RHEB -> MTOR/RPTOR/AKT1S1
* MTOR/RPTOR/AKT1S1 -> RPS6KB1/RPS6KB2 (phosphorylation)
* MTOR/RPTOR/AKT1S1 -| the complex of ULK1 + RB1CC1 + ATG13 + ATG101 (phosphorylation)
* INS -> INSR
* IGF1 -> IGF1R
* IGF1R -> HRAS/KRAS/NRAS
* HRAS/KRAS/NRAS -> PIK3CA group
* KL -| IGF1R
* Sirolimus -> MTOR/RPTOR/AKT1S1
* ADIPOQ -> ADIPOR2/ADIPOR1
* ADIPOR2/ADIPOR1 -> APPL1
* APPL1 -> Calcium cation
* Calcium cation -> CAMKK2
* CAMKK2 -> PRKAA1 group (PRKAA1, PRKAA2, PRKAB1, PRKAB2, PRKAG3, PRKAG2, PRKAG1); CAMK4 (phosphorylation)
* PRKAA1 group -> the complex of TSC2 + TSC1 (phosphorylation)
* PRKAA1 group -> NAD+
* PRKAA1 group -| MTOR/RPTOR/AKT1S1
* PRKAA1 group -> FOXO1/FOXO3
* NAD+ -> SIRT1
* SIRT1 -> PPARGC1A; FOXO1/FOXO3
* SIRT1 -| BAX; TP53; NFKB1/RELA; PPARG
* CAMK4 => PPARGC1A (indirect effect)
* Metformin -> PRKAA1 group (indirect effect)
* Metformin -| MTOR/RPTOR/AKT1S1 (indirect effect)
* AMP -> STK11 (indirect effect)
* STK11 -> PRKAA1 group (phosphorylation)
* TP53 => SESN1/SESN3/SESN2
* SESN1/SESN3/SESN2 -> PRKAA1 group
* Resveratrol -> SIRT1 (indirect effect)

## Genes
* PIK3CA (105539923): phosphatidylinositol 4,5-bisphosphate 3-kinase catalytic subunit alpha isoform [K00922; EC 2.7.1.153]
* PIK3CD (105549588): phosphatidylinositol 4,5-bisphosphate 3-kinase catalytic subunit delta isoform [K00922; EC 2.7.1.153]
* PIK3CB (105552763): phosphatidylinositol 4,5-bisphosphate 3-kinase catalytic subunit beta isoform [K00922; EC 2.7.1.153]
* BAX (105539167): apoptosis regulator BAX isoform X1 [K02159]
* NFKB1 (105548314): nuclear factor NF-kappa-B p105 subunit isoform X1 [K02580]
* PIK3R3 (105531763): phosphatidylinositol 3-kinase regulatory subunit gamma isoform X1 [K02649]
* PIK3R1 (105543389): phosphatidylinositol 3-kinase regulatory subunit alpha isoform X1 [K02649]
* PIK3R2 (105547376): phosphatidylinositol 3-kinase regulatory subunit beta [K02649]
* HRAS (105549333): GTPase HRas isoform X1 [K02833]
* EIF4E (105532368): LOW QUALITY PROTEIN: eukaryotic translation initiation factor 4E [K03259]
* EIF4E2 (105539799): eukaryotic translation initiation factor 4E type 2 isoform X1 [K03259]
* EIF4E1B (105546726): eukaryotic translation initiation factor 4E type 1B [K03259]
* CAT (105528698): catalase [K03781; EC 1.11.1.6]
* PRKACG (105532068): cAMP-dependent protein kinase catalytic subunit gamma [K04345; EC 2.7.11.11]
* PRKACB (105538055): cAMP-dependent protein kinase catalytic subunit beta isoform X1 [K04345; EC 2.7.11.11]
* PRKACA (105540992): cAMP-dependent protein kinase catalytic subunit alpha isoform X1 [K04345; EC 2.7.11.11]
* ATF4 (105538852): cyclic AMP-dependent transcription factor ATF-4 isoform X1 [K04374]
* ATF2 (105548041): cyclic AMP-dependent transcription factor ATF-2 isoform X1 [K04450]
* TP53 (105549866): cellular tumor antigen p53 isoform X1 [K04451]
* AKT3 (105540494): RAC-gamma serine/threonine-protein kinase isoform X1 [K04456; EC 2.7.11.1]
* AKT1 (105541755): RAC-alpha serine/threonine-protein kinase [K04456; EC 2.7.11.1]
* AKT2 (105542359): RAC-beta serine/threonine-protein kinase [K04456; EC 2.7.11.1]
* INS (105545324): insulin isoform X1 [K04526]
* INSR (105541159): insulin receptor [K04527; EC 2.7.10.1]
* SOD2 (105536538): superoxide dismutase, Fe-Mn family [K04564; EC 1.15.1.1]
* RPS6KB1 (105539063): ribosomal protein S6 kinase beta-1 isoform X1 [K04688; EC 2.7.11.1]
* RPS6KB2 (105544470): ribosomal protein S6 kinase beta-2 [K04688; EC 2.7.11.1]
* RELA (105528449): transcription factor p65 isoform X1 [K04735]
* IGF1R (105531828): insulin-like growth factor 1 receptor [K05087; EC 2.7.10.1]
* IGF1 (105530906): insulin-like growth factor I isoform X1 [K05459]
* CAMK4 (105546263): calcium/calmodulin-dependent protein kinase type IV [K05869; EC 2.7.11.17]
* CREB1 (105549382): cyclic AMP-responsive element-binding protein 1 isoform X1 [K05870]
* PRKAA1 (105529209): 5'-AMP-activated protein kinase catalytic subunit alpha-1 [K07198; EC 2.7.11.31]
* PRKAA2 (105534954): 5'-AMP-activated protein kinase catalytic subunit alpha-2 [K07198; EC 2.7.11.31]
* PRKAB1 (105527920): 5'-AMP-activated protein kinase subunit beta-1 [K07199]
* PRKAB2 (105550295): 5'-AMP-activated protein kinase subunit beta-2 [K07199]
* PRKAG3 (105528047): 5'-AMP-activated protein kinase subunit gamma-3 [K07200]
* PRKAG2 (105542686): 5'-AMP-activated protein kinase subunit gamma-2 isoform X1 [K07200]
* PRKAG1 (105544908): 5'-AMP-activated protein kinase subunit gamma-1 isoform X1 [K07200]
* FOXO1 (105546932): forkhead box protein O1 [K07201]
* PPARGC1A (105547650): peroxisome proliferator-activated receptor gamma coactivator 1-alpha isoform X1 [K07202]
* MTOR (105551388): serine/threonine-protein kinase mTOR [K07203; EC 2.7.11.1]
* RPTOR (105530212): regulatory-associated protein of mTOR [K07204]
* TSC1 (105542939): hamartin isoform X1 [K07206]
* TSC2 (105529748): tuberin isoform X1 [K07207]
* RHEB (105542689): GTP-binding protein Rheb isoform X1 [K07208]
* ADIPOQ (105527863): adiponectin [K07296]
* ADIPOR2 (105529883): adiponectin receptor [K07297]
* ADIPOR1 (105547090): adiponectin receptor [K07297]
* STK11 (105551941): serine/threonine-protein kinase STK11 isoform X1 [K07298; EC 2.7.11.1]
* CAMKK2 (105527937): calcium/calmodulin-dependent protein kinase kinase 2 isoform X1 [K07359; EC 2.7.11.17]
* KRAS (105550009): GTPase KRas [K07827]
* NRAS (105554356): GTPase NRas isoform X1 [K07828]
* 105541972: uncharacterized protein LOC105541972 [K08041; EC 4.6.1.1]
* ADCY2 (105535662): adenylate cyclase type 2 [K08042; EC 4.6.1.1]
* ADCY3 (105534027): adenylate cyclase type 3 [K08043; EC 4.6.1.1]
* ADCY4 (105532738): adenylate cyclase type 4 [K08044; EC 4.6.1.1]
* ADCY5 (105533183): adenylate cyclase type 5 [K08045; EC 4.6.1.1]
* ADCY6 (105544918): adenylate cyclase type 6 isoform X1 [K08046; EC 4.6.1.1]
* ADCY7 (105545643): adenylate cyclase type 7 [K08047; EC 4.6.1.1]
* ADCY8 (105530895): adenylate cyclase type 8 isoform X1 [K08048; EC 4.6.1.1]
* ADCY9 (105541508): adenylate cyclase type 9 [K08049; EC 4.6.1.1]
* ATG13 (105554803): autophagy-related protein 13 isoform X1 [K08331]
* ATG5 (105550984): autophagy-related protein 5 [K08339]
* PPARG (105542171): peroxisome proliferator-activated receptor gamma [K08530]
* APPL1 (105552676): DCC-interacting protein 13-alpha [K08733]
* CREB5 (105533710): cyclic AMP-responsive element-binding protein 5 isoform X1 [K09047]
* CREB3L3 (105530028): LOW QUALITY PROTEIN: cyclic AMP-responsive element-binding protein 3-like protein 3 [K09048]
* CREB3 (105539715): cyclic AMP-responsive element-binding protein 3 [K09048]
* CREB3L2 (105550535): cyclic AMP-responsive element-binding protein 3-like protein 2 [K09048]
* CREB3L4 (105554054): cyclic AMP-responsive element-binding protein 3-like protein 4 [K09048]
* CREB3L1 (105554841): cyclic AMP-responsive element-binding protein 3-like protein 1 [K09048]
* ATF6B (105531497): cyclic AMP-dependent transcription factor ATF-6 beta isoform X1 [K09049]
* FOXO3 (105536576): forkhead box protein O3 [K09408]
* SESN1 (105536556): sestrin 1/3 [K10141]
* SESN3 (105554453): sestrin 1/3 [K10141]
* SIRT1 (105549497): NAD-dependent protein deacetylase sirtuin-1 isoform X1 [K11411; EC 2.3.1.286]
* EHMT1 (105543337): histone-lysine N-methyltransferase EHMT1 [K11420; EC 2.1.1.355]
* EHMT2 (105554192): histone-lysine N-methyltransferase EHMT2 isoform X1 [K11420; EC 2.1.1.355]
* KL (105552234): klotho [K14756; EC 3.2.1.31]
* IRS1 (105543176): insulin receptor substrate 1 [K16172]
* AKT1S1 (105528967): proline-rich AKT1 substrate 1 [K16184]
* IRS4 (105541408): insulin receptor substrate 4 [K17446]
* RB1CC1 (105549822): RB1-inducible coiled-coil protein 1 [K17589]
* ATG101 (105555380): autophagy-related protein 101 [K19730]
* SESN2 (105540942): sestrin 2 [K20394]
* ULK1 (105541289): serine/threonine-protein kinase ULK1 [K21357; EC 2.7.11.1]

This pathway is Longevity regulating pathway - Mandrillus leucophaeus (drill).
KEGG pathway mleu04211
Class: Organismal Systems > Aging
